D-alanine metabolism in Mus musculus
Subsystem of iMM1865 (Mouse-GEM), a genome-scale metabolic model of Mus musculus. It holds 3 reactions and 3 genes.

- D-Alanine [cytoplasm] -> D-Alanine [peroxisome]. D-Alanine transport to perixosome, no gene assigned.
- Oxygen + H2O + D-Alanine -> Hydrogen Peroxide + Pyruvate + Ammonium in the peroxisome. D-Alanine Oxidase (x) (EC 1.4.3.19, 1.4.3.3), encoded by Dao.
- H+ [cytoplasm] + Pyruvate [cytoplasm] <-> H+ [peroxisome] + Pyruvate [peroxisome]. Pyruvate peroxisomal transport via proton symport, encoded by Slc16a1 or Slc16a7.

Genes: Dao, Slc16a1, Slc16a7